Pathway: Exopolysaccharide biosynthesis - Hydrogenovibrio thermophilus
KEGG pathway htr00543
Organism: Hydrogenovibrio thermophilus (Prokaryotes > Bacteria > other Gammaproteobacteria > Hydrogenovibrio)
The steps and any description are KEGG's general ones. This genome's genes are matched to them by orthology.
Class: Metabolism > Glycan biosynthesis and metabolism

Extracellular polysaccharides or exopolysaccharides (EPS) are diverse macromolecules synthesized by microorganisms and secreted into the surrounding environment. Major parts of biofilms for bacterial communities are formed by exopolysaccharides, such as colonic acid, alginate, Psl polysaccharide, poly-N-acetyl-glucosamine and vibrio polysaccharide. Other examples of EPSs include amylovoran and stewartan in plant-pathogenic bacteria, as well as industrially used xanthan.

## Genes
* EPV75_08895: undecaprenyl-phosphate glucose phosphotransferase [K03606; EC 2.7.8.31]
* EPV75_06780: hypothetical protein [K19295]
* cysE (EPV75_03730): serine O-acetyltransferase [K00640; EC 2.3.1.30]
